Pathway: Fructose and mannose metabolism - Kineothrix sedimenti
KEGG pathway ksi00051
Organism: Kineothrix sedimenti (Prokaryotes > Bacteria > Clostridia > Kineothrix)
Projected from a reference pathway through KEGG orthologs, so not all of it need apply to this organism.
Only part of this genome's gene assignments is listed here.
Class: Metabolism > Carbohydrate metabolism

[Reactions]
- GDP-mannose => GDP-4-dehydro-6-deoxy-D-mannose. GDP-mannose <=> GDP-4-dehydro-6-deoxy-D-mannose + H2O (R00888, EC 4.2.1.47). Catalysed by GDPmannose 4,6-dehydratase: gmd (V6984_18475).
- D-Fructose 6-phosphate => D-Fructose 1,6-bisphosphate. ATP + D-Fructose 6-phosphate <=> ADP + D-Fructose 1,6-bisphosphate (R00756, EC 2.7.1.11). Catalysed by 6-phosphofructokinase 1: pfkA (V6984_02685).
- D-Mannose => D-Mannose 6-phosphate. Protein N(pi)-phospho-L-histidine + D-Mannose <=> Protein histidine + D-Mannose 6-phosphate (R02630, EC 2.7.1.191). Catalysed by mannose PTS system EIIC component: V6984_17845.
- L-Rhamnulose => L-Rhamnulose 1-phosphate. ATP + L-Rhamnulose <=> ADP + L-Rhamnulose 1-phosphate (R03014, EC 2.7.1.5). Catalysed by rhamnulokinase: rhaB (V6984_04355).
- L-Rhamnulose 1-phosphate => (S)-Lactaldehyde + Glycerone phosphate. L-Rhamnulose 1-phosphate <=> Glycerone phosphate + (S)-Lactaldehyde (R02263, EC 4.1.2.19). Catalysed by rhamnulose-1-phosphate aldolase: rhaD (V6984_04365).
- L-Fuculose 1-phosphate => (S)-Lactaldehyde + Glycerone phosphate. L-Fuculose 1-phosphate <=> Glycerone phosphate + (S)-Lactaldehyde (R02262, EC 4.1.2.17). Catalysed by L-fuculose-phosphate aldolase: V6984_04970.
- D-Allose 6-phosphate <=> D-Allulose 6-phosphate (R09030, EC 5.3.1.6). Catalysed by ribose 5-phosphate isomerase B: rpiB (V6984_01890), rpiB (V6984_06630).

[Modules complete in this genome]
- GDP-D-Rha biosynthesis, GDP-Man => GDP-D-Rha (M01018)
